Pathway: Lipoic acid metabolism - Shewanella khirikhana
KEGG pathway skh00785
Organism: Shewanella khirikhana (Prokaryotes > Bacteria > other Gammaproteobacteria > Shewanella)
The steps and any description are KEGG's general ones. This genome's genes are matched to them by orthology.
Class: Metabolism > Metabolism of cofactors and vitamins

## Pyruvate oxidation, pyruvate => acetyl-CoA (module M00307, complete in this genome)
Step 1: Pyruvate + Thiamin diphosphate => 2-(alpha-Hydroxyethyl)thiamine diphosphate. Pyruvate + Thiamin diphosphate <=> 2-(alpha-Hydroxyethyl)thiamine diphosphate + CO2 (R00014, EC 1.2.4.1). Catalysed by pyruvate dehydrogenase E1 component: aceE (STH12_04073).
Step 2: 2-(alpha-Hydroxyethyl)thiamine diphosphate + Enzyme N6-(lipoyl)lysine <=> [Dihydrolipoyllysine-residue acetyltransferase] S-acetyldihydrolipoyllysine + Thiamin diphosphate (R03270, EC 1.2.4.1). Catalysed by pyruvate dehydrogenase E1 component: aceE.
Step 3: [Dihydrolipoyllysine-residue acetyltransferase] S-acetyldihydrolipoyllysine => Acetyl-CoA + Enzyme N6-(dihydrolipoyl)lysine. Acetyl-CoA + Enzyme N6-(dihydrolipoyl)lysine <=> CoA + [Dihydrolipoyllysine-residue acetyltransferase] S-acetyldihydrolipoyllysine (R02569, EC 2.3.1.12). Catalysed by pyruvate dehydrogenase E2 component (dihydrolipoyllysine-residue acetyltransferase): aceF (STH12_04074).
- Alternative to steps 1-3: Pyruvate => Acetyl-CoA. Pyruvate + CoA + NAD+ <=> Acetyl-CoA + CO2 + NADH + H+ (R00209, EC 1.2.1.104). Catalysed by pyruvate dehydrogenase E1 component: aceE; dihydrolipoyl dehydrogenase: lpdA (STH12_04075); pyruvate dehydrogenase E2 component (dihydrolipoyllysine-residue acetyltransferase): aceF.
Step 4: Enzyme N6-(dihydrolipoyl)lysine <=> Enzyme N6-(lipoyl)lysine. Enzyme N6-(dihydrolipoyl)lysine + NAD+ <=> Enzyme N6-(lipoyl)lysine + NADH + H+ (R07618, EC 1.8.1.4). Catalysed by dihydrolipoyl dehydrogenase: lpdA.

## Lipoic acid biosynthesis, plants and bacteria, octanoyl-ACP => dihydrolipoyl-E2/H (module M00881, complete in this genome)
Step 1: Octanoyl-[acp] => [Lipoyl-carrier protein E2]-N6-octanoyl-L-lysine. Octanoyl-[acp] + Lipoyl-carrier protein E2 <=> [Lipoyl-carrier protein E2]-N6-octanoyl-L-lysine + Acyl-carrier protein (R12427, EC 2.3.1.181). Catalysed by lipoyl(octanoyl) transferase: lipB (STH12_02397).
Step 2: [Lipoyl-carrier protein E2]-N6-octanoyl-L-lysine => Enzyme N6-(dihydrolipoyl)lysine. [Lipoyl-carrier protein E2]-N6-octanoyl-L-lysine + [Fe-S] cluster scaffold protein carrying a [4Fe-4S]2+ cluster + 2 S-Adenosyl-L-methionine + 2 Reduced [2Fe-2S] ferredoxin + 8 H+ <=> Enzyme N6-(dihydrolipoyl)lysine + [Fe-S] cluster scaffold protein + 2 Hydrogen sulfide + 4 Fe2+ + 2 L-Methionine + 2 5'-Deoxyadenosine + 2 Oxidized [2Fe-2S] ferredoxin (R12423, EC 2.8.1.8). Catalysed by lipoyl synthase: lipA (STH12_02398).
Step 3: From the substrate of step 1: Octanoyl-[acp] => [Glycine cleavage system H]-N6-octanoyl-L-lysine. Octanoyl-[acp] + Glycine cleavage system H <=> [Glycine cleavage system H]-N6-octanoyl-L-lysine + Acyl-carrier protein (R12428, EC 2.3.1.181). Catalysed by lipoyl(octanoyl) transferase: lipB.
Step 4: [Glycine cleavage system H]-N6-octanoyl-L-lysine => Dihydrolipoylprotein. [Glycine cleavage system H]-N6-octanoyl-L-lysine + [Fe-S] cluster scaffold protein carrying a [4Fe-4S]2+ cluster + 2 S-Adenosyl-L-methionine + 2 Reduced [2Fe-2S] ferredoxin + 8 H+ <=> Dihydrolipoylprotein + [Fe-S] cluster scaffold protein + 2 Hydrogen sulfide + 4 Fe2+ + 2 L-Methionine + 2 5'-Deoxyadenosine + 2 Oxidized [2Fe-2S] ferredoxin (R12424, EC 2.8.1.8). Catalysed by lipoyl synthase: lipA.

## Glycine cleavage system (module M00621, complete in this genome)
Step 1: Glycine + Lipoylprotein <=> [Protein]-S8-aminomethyldihydrolipoyllysine + CO2 (R03425, EC 1.4.4.2). Catalysed by glycine cleavage system P protein (glycine dehydrogenase): gcvP (STH12_02596).
Step 2: [Protein]-S8-aminomethyldihydrolipoyllysine + Tetrahydrofolate <=> Dihydrolipoylprotein + 5,10-Methylenetetrahydrofolate + Ammonia (R04125, EC 2.1.2.10). Catalysed by glycine cleavage system T protein (aminomethyltransferase): gcvT (STH12_02598).
Step 3: Dihydrolipoylprotein <=> Lipoylprotein. Dihydrolipoylprotein + NAD+ <=> Lipoylprotein + NADH + H+ (R03815, EC 1.8.1.4). Catalysed by dihydrolipoyl dehydrogenase: lpdA.
Step 4: From the substrate of step 2: Glycine + Tetrahydrofolate => Ammonia + 5,10-Methylenetetrahydrofolate. Glycine + Tetrahydrofolate + NAD+ <=> 5,10-Methylenetetrahydrofolate + Ammonia + CO2 + NADH + H+ (R01221, EC 1.4.1.27). Catalysed by glycine cleavage system P protein (glycine dehydrogenase): gcvP; dihydrolipoyl dehydrogenase: lpdA; glycine cleavage system T protein (aminomethyltransferase): gcvT; glycine cleavage system H protein: gcvH (STH12_02597).

## Further reactions
- Links Enzyme N6-(dihydrolipoyl)lysine + 2-Methylpropanoyl-CoA and [Dihydrolipoyllysine-residue (2-methylpropanoyl)transferase] S-(2-methylpropanoyl)dihydrolipoyllysine. 2-Methylpropanoyl-CoA + Enzyme N6-(dihydrolipoyl)lysine <=> CoA + [Dihydrolipoyllysine-residue (2-methylpropanoyl)transferase] S-(2-methylpropanoyl)dihydrolipoyllysine (R02662, EC 2.3.1.168). Catalysed by 2-oxoisovalerate dehydrogenase E2 component (dihydrolipoyl transacylase): pdhC (STH12_01388).
- Links Enzyme N6-(dihydrolipoyl)lysine + (S)-2-Methylbutanoyl-CoA and [Dihydrolipoyllysine-residue (2-methylpropanoyl)transferase] S-(2-methylbutanoyl)dihydrolipoyllysine. (S)-2-Methylbutanoyl-CoA + Enzyme N6-(dihydrolipoyl)lysine <=> CoA + [Dihydrolipoyllysine-residue (2-methylpropanoyl)transferase] S-(2-methylbutanoyl)dihydrolipoyllysine (R03174, EC 2.3.1.168). Catalysed by 2-oxoisovalerate dehydrogenase E2 component (dihydrolipoyl transacylase): pdhC.
- Links Enzyme N6-(dihydrolipoyl)lysine + 3-Methylbutanoyl-CoA and [Dihydrolipoyllysine-residue (2-methylpropanoyl)transferase] S-(3-methylbutanoyl)dihydrolipoyllysine. 3-Methylbutanoyl-CoA + Enzyme N6-(dihydrolipoyl)lysine <=> CoA + [Dihydrolipoyllysine-residue (2-methylpropanoyl)transferase] S-(3-methylbutanoyl)dihydrolipoyllysine (R04097, EC 2.3.1.168). Catalysed by 2-oxoisovalerate dehydrogenase E2 component (dihydrolipoyl transacylase): pdhC.
- 2-Oxoglutarate + Thiamin diphosphate => 3-Carboxy-1-hydroxypropyl-ThPP. 2-Oxoglutarate + Thiamin diphosphate <=> 3-Carboxy-1-hydroxypropyl-ThPP + CO2 (R00621, EC 1.2.4.2). Catalysed by 2-oxoglutarate dehydrogenase E1 component: sucA (STH12_01058).
- 3-Carboxy-1-hydroxypropyl-ThPP + Enzyme N6-(lipoyl)lysine <=> [Dihydrolipoyllysine-residue succinyltransferase] S-succinyldihydrolipoyllysine + Thiamin diphosphate (R03316, EC 1.2.4.2). Catalysed by 2-oxoglutarate dehydrogenase E1 component: sucA.
- Links Thiamin diphosphate + 3-Methyl-2-oxobutanoic acid and 2-Methyl-1-hydroxypropyl-ThPP. 3-Methyl-2-oxobutanoic acid + Thiamin diphosphate <=> 2-Methyl-1-hydroxypropyl-ThPP + CO2 (R07599, EC 1.2.4.4). Catalysed by 2-oxoisovalerate dehydrogenase E1 component subunit alpha: pdhA (STH12_01386); 2-oxoisovalerate dehydrogenase E1 component subunit beta: STH12_01387; 2-oxoisovalerate dehydrogenase E1 component: STH12_02671.
- Links 2-Methyl-1-hydroxypropyl-ThPP + Enzyme N6-(lipoyl)lysine and Thiamin diphosphate + [Dihydrolipoyllysine-residue (2-methylpropanoyl)transferase] S-(2-methylpropanoyl)dihydrolipoyllysine. 2-Methyl-1-hydroxypropyl-ThPP + Enzyme N6-(lipoyl)lysine <=> [Dihydrolipoyllysine-residue (2-methylpropanoyl)transferase] S-(2-methylpropanoyl)dihydrolipoyllysine + Thiamin diphosphate (R07600, EC 1.2.4.4). Catalysed by 2-oxoisovalerate dehydrogenase E1 component subunit alpha: pdhA; 2-oxoisovalerate dehydrogenase E1 component subunit beta: STH12_01387; 2-oxoisovalerate dehydrogenase E1 component: STH12_02671.
- Links Thiamin diphosphate + 4-Methyl-2-oxopentanoate and 3-Methyl-1-hydroxybutyl-ThPP. 4-Methyl-2-oxopentanoate + Thiamin diphosphate <=> 3-Methyl-1-hydroxybutyl-ThPP + CO2 (R07601, EC 1.2.4.4). Catalysed by 2-oxoisovalerate dehydrogenase E1 component subunit alpha: pdhA; 2-oxoisovalerate dehydrogenase E1 component subunit beta: STH12_01387; 2-oxoisovalerate dehydrogenase E1 component: STH12_02671.
- Links 3-Methyl-1-hydroxybutyl-ThPP + Enzyme N6-(lipoyl)lysine and Thiamin diphosphate + [Dihydrolipoyllysine-residue (2-methylpropanoyl)transferase] S-(3-methylbutanoyl)dihydrolipoyllysine. 3-Methyl-1-hydroxybutyl-ThPP + Enzyme N6-(lipoyl)lysine <=> [Dihydrolipoyllysine-residue (2-methylpropanoyl)transferase] S-(3-methylbutanoyl)dihydrolipoyllysine + Thiamin diphosphate (R07602, EC 1.2.4.4). Catalysed by 2-oxoisovalerate dehydrogenase E1 component subunit alpha: pdhA; 2-oxoisovalerate dehydrogenase E1 component subunit beta: STH12_01387; 2-oxoisovalerate dehydrogenase E1 component: STH12_02671.
- Links Thiamin diphosphate + (S)-3-Methyl-2-oxopentanoic acid and 2-Methyl-1-hydroxybutyl-ThPP. (S)-3-Methyl-2-oxopentanoic acid + Thiamin diphosphate <=> 2-Methyl-1-hydroxybutyl-ThPP + CO2 (R07603, EC 1.2.4.4). Catalysed by 2-oxoisovalerate dehydrogenase E1 component subunit alpha: pdhA; 2-oxoisovalerate dehydrogenase E1 component subunit beta: STH12_01387; 2-oxoisovalerate dehydrogenase E1 component: STH12_02671.
- Links 2-Methyl-1-hydroxybutyl-ThPP + Enzyme N6-(lipoyl)lysine and Thiamin diphosphate + [Dihydrolipoyllysine-residue (2-methylpropanoyl)transferase] S-(2-methylbutanoyl)dihydrolipoyllysine. 2-Methyl-1-hydroxybutyl-ThPP + Enzyme N6-(lipoyl)lysine <=> [Dihydrolipoyllysine-residue (2-methylpropanoyl)transferase] S-(2-methylbutanoyl)dihydrolipoyllysine + Thiamin diphosphate (R07604, EC 1.2.4.4). Catalysed by 2-oxoisovalerate dehydrogenase E1 component subunit alpha: pdhA; 2-oxoisovalerate dehydrogenase E1 component subunit beta: STH12_01387; 2-oxoisovalerate dehydrogenase E1 component: STH12_02671.
- [Dihydrolipoyllysine-residue succinyltransferase] S-glutaryldihydrolipoyllysine => Enzyme N6-(dihydrolipoyl)lysine + Glutaryl-CoA. Glutaryl-CoA + Enzyme N6-(dihydrolipoyl)lysine <=> CoA + [Dihydrolipoyllysine-residue succinyltransferase] S-glutaryldihydrolipoyllysine (R02571, EC 2.3.1.61). Catalysed by 2-oxoglutarate dehydrogenase E2 component (dihydrolipoamide succinyltransferase): sucB (STH12_01059).
- [Dihydrolipoyllysine-residue succinyltransferase] S-succinyldihydrolipoyllysine => Succinyl-CoA + Enzyme N6-(dihydrolipoyl)lysine. Succinyl-CoA + Enzyme N6-(dihydrolipoyl)lysine <=> CoA + [Dihydrolipoyllysine-residue succinyltransferase] S-succinyldihydrolipoyllysine (R02570, EC 2.3.1.61). Catalysed by 2-oxoglutarate dehydrogenase E2 component (dihydrolipoamide succinyltransferase): sucB.

## Modules complete in this genome
- Glycine cleavage system (M00621)
- Pyruvate oxidation, pyruvate => acetyl-CoA (M00307)
- Lipoic acid biosynthesis, plants and bacteria, octanoyl-ACP => dihydrolipoyl-E2/H (M00881)
